Chromatin organisation > DNA methylation > RNA-directed DNA methylation (RdDM) pathway > RNA polymerase-V auxiliary factor (KTF1/SPT5L)
Asparagus officinalis, MapMan bin assignment (PLAZA 5.0)

Identifier: 12.5.1.5
Parent bin: Chromatin organisation > DNA methylation > RNA-directed DNA methylation (RdDM) pathway

Genes assigned to this bin (1):
- evm.TU.AsparagusV1_03.1993.V1.1
